Organism: Anthoceros agrestis
Source: MapMan bin assignment (PLAZA 5.0)

Glutamate-glyoxylate transaminase (1):
AagrBONN_evm.TU.Sc2ySwM_368.3423

Serine-glyoxylate transaminase (1):
AagrBONN_evm.TU.Sc2ySwM_344.3612

MapMan bin: Photosynthesis > photorespiration > aminotransferase activities
Identifier: 1.3.3
Parent bin: Photosynthesis > photorespiration
Child terms with annotated genes: Photosynthesis > photorespiration > aminotransferase activities > glutamate-glyoxylate transaminase (1); Photosynthesis > photorespiration > aminotransferase activities > serine-glyoxylate transaminase (1)
